One subsystem of Tetrapisispora_phaffii (Yeast-Species-GEMs, models), a genome-scale metabolic model of Tetrapisispora phaffii: 14 reactions and 13 genes.

- H+ + L-glycine + succinyl-CoA → 5-aminolevulinate + CO2 + CoA in the mitochondrion. 5-aminolevulinate synthase (EC 2.3.1.37), encoded by HEM1 [G8BZZ3_TETPH]. KEGG R00830; MetaNetX MNXR95695.
- ATP + L-glutamate + tRNA(Glu) → AMP + diphosphate + Glu-tRNA(Glu) in the cytoplasm. glutamyl-tRNA synthetase (EC 6.1.1.17), encoded by GUS1 [G8BP48_TETPH]. KEGG R05578; MetaNetX MNXR100295.
- ATP + L-glutamate + tRNA(Glu) → AMP + diphosphate + Glu-tRNA(Glu) in the mitochondrion. glutamyl-tRNA synthetase (EC 6.1.1.17), encoded by MSE1 [G8BZT8_TETPH]. KEGG R05578; MetaNetX MNXR100295.
- 2 5-aminolevulinate → H+ + 2 H2O + porphobilinogen in the cytoplasm. porphobilinogen synthase (EC 4.2.1.24), encoded by HEM2 [G8BQN6_TETPH]. KEGG R00036; MetaNetX MNXR103095.
- H2O + 4 porphobilinogen → 4 ammonium + preuroporphyrinogen in the cytoplasm. hydroxymethylbilane synthase (EC 2.5.1.61), encoded by HEM3 [G8BZZ5_TETPH]. MetaNetX MNXR100658.
- preuroporphyrinogen → H2O + uroporphyrinogen III in the cytoplasm. uroporphyrinogen-III synthase (EC 4.2.1.75), encoded by HEM4 [G8BVG8_TETPH]. KEGG R03165; MetaNetX MNXR105139.
- 4 H+ + uroporphyrinogen III → 4 CO2 + coproporphyrinogen III in the cytoplasm. uroporphyrinogen decarboxylase (uroporphyrinogen III) (EC 4.1.1.37), encoded by HEM12 [G8C0I4_TETPH]. KEGG R03197; MetaNetX MNXR105140.
- coproporphyrinogen III + 2 H+ + oxygen → 2 CO2 + 2 H2O + protoporphyrinogen in the cytoplasm. coproporphyrinogen oxidase (O2 required) (EC 1.3.3.3), encoded by HEM13 [G8BNJ5_TETPH]. KEGG R03220; MetaNetX MNXR96880.
- 2 S-adenosyl-L-methionine + uroporphyrinogen III → H+ + precorrin-2 + 2 S-adenosyl-L-homocysteine in the cytoplasm. uroporphyrinogen methyltransferase (EC 2.1.1.107), encoded by MET1 [G8BQZ9_TETPH]. KEGG R03194; MetaNetX MNXR105137.
- NAD + precorrin-2 → H+ + NADH + sirohydrochlorin in the cytoplasm. sirohydrochlorin dehydrogenase (EC 1.3.1.76, 4.99.1.4), encoded by MET8 [G8BUH8_TETPH]. MetaNetX MNXR104373.
- iron(2+) + sirohydrochlorin → 3 H+ + siroheme in the cytoplasm. sirohydrochlorin ferrochetalase (EC 1.3.1.76, 4.99.1.4), encoded by MET8 [G8BUH8_TETPH]. KEGG R02864; MetaNetX MNXR104375.
- 3 oxygen + 2 protoporphyrinogen → 6 H2O + 2 protoporphyrin in the mitochondrion. protoporphyrinogen oxidase (EC 1.3.3.4), encoded by HEM14 [G8BQS2_TETPH]. KEGG R03222; MetaNetX MNXR103132.
- iron(2+) + protoporphyrin → ferroheme b + 2 H+ in the mitochondrion. ferrochelatase (EC 4.99.1.1), encoded by HEM15 [G8BZC4_TETPH]. KEGG R00310; MetaNetX MNXR99471.
- farnesyl diphosphate + ferroheme b + H2O → diphosphate + heme o in the mitochondrion. Heme O synthase (EC 2.5.1.-), encoded by COX10 [G8BSG8_TETPH]. KEGG R07411; MetaNetX MNXR100596.

Subsystem: Porphyrin and chlorophyll metabolism